Taurine biosynthesis in Leucopsar rothschildi

Class: Organosulfur biosynthesis. Proteins placed by automatic annotation (unreviewed entries).

Sub-pathway: hypotaurine from L-cysteine
Step 1 of 2: cysteine dioxygenase (EC 1.13.11.20). Genes: Cdo1 (LEUROT_R07874, A0A7K8E1F8)
  L-cysteine + O2 = 3-sulfino-L-alanine + H(+) [RHEA:20441]
